Organism: Erythranthe guttata

Inferred computationally, by protein orthology, from the curated rice pathway; names of forms and residue numbers follow that pathway's proteins.

Steps (the source gives no order):

(1) Lipoxygenase
Equation: LINA + O2 -> 13-HPOD
Takes place in: cytosol
Where:
  LINA = linoleic acid
  13-HPOD = 13(S)-HPODE

(2) O2+linolenate->13-HPOT
Equation: ALA + O2 -> 13-HPOT
Takes place in: cytosol
Catalysed by: Linoleate 13S-lipoxygenase., linoleate 13S-lipoxygenase activity (EC 1.13.11.12)
Where:
  ALA = alpha-linolenic acid
  13-HPOT = (9Z,11E,13S,15Z)-13-hydroperoxyoctadeca-9,11,15-trienoic acid
  Linoleate 13S-lipoxygenase. = any of Migut.I01086.1, Homologues of lipoxygenase (LOC_OS02G10120.1)
  Homologues of lipoxygenase (LOC_OS02G10120.1) = any of Migut.D00553.1, Migut.D00555.1, Migut.D00552.1, Migut.D00554.1, Migut.D00556.1, Migut.D00557.1
Follows, from another pathway: a phosphatidylcholine+H2O->a 1-acyl-2-lyso-glycerophosphocholine+linolenate

Genes (7): Migut.D00552.1, Migut.D00553.1, Migut.D00554.1, Migut.D00555.1, Migut.D00556.1, Migut.D00557.1, Migut.I01086.1

Name of the pathway: 13-LOX and 13-HPL pathway
Plant Reactome R-MGU-1119618; GO: lipoxygenase pathway (GO:0019372)

Parent pathway: Secondary metabolism